Pathway: One carbon pool by folate - Chryseomicrobium aureum WGS1526
KEGG pathway cauu00670
Organism: Chryseomicrobium aureum WGS1526
Genes are placed on KEGG's reference pathway by orthology. The organism may not use every step.
Only part of this genome's gene assignments is listed here.
Class: Metabolism > Metabolism of cofactors and vitamins

Reactions:
- L-Methionine => S-Adenosyl-L-methionine. Orthophosphate + Diphosphate + S-Adenosyl-L-methionine <=> ATP + L-Methionine + H2O (R00177, EC 2.5.1.6). Catalysed by S-adenosylmethionine synthetase: metK (ACF3OH_08795).
- Tetrahydrofolate <=> 5,10-Methylenetetrahydrofolate. [Protein]-S8-aminomethyldihydrolipoyllysine + Tetrahydrofolate <=> Dihydrolipoylprotein + 5,10-Methylenetetrahydrofolate + Ammonia (R04125, EC 2.1.2.10). Catalysed by glycine cleavage system T protein (aminomethyltransferase): gcvT (ACF3OH_07295).
- 5,10-Methenyltetrahydrofolate => Folinic acid. Folinic acid <=> 5,10-Methenyltetrahydrofolate + H2O (R02300, EC 2.1.2.10). Catalysed by glycine cleavage system T protein (aminomethyltransferase): gcvT.
